Lysine biosynthesis - Phycobium rhodophyticola
KEGG pathway prhd00300
Organism: Phycobium rhodophyticola (Prokaryotes > Bacteria > Alphaproteobacteria > Phycobium)
Genes are placed on KEGG's reference pathway by orthology. The organism may not use every step.
Only part of this genome's gene assignments is listed here.
Class: Metabolism > Amino acid metabolism

Reactions:
  (2S,4S)-4-Hydroxy-2,3,4,5-tetrahydrodipicolinate => 2,3,4,5-Tetrahydrodipicolinate. 2,3,4,5-Tetrahydrodipicolinate + NAD+ + H2O <=> (2S,4S)-4-Hydroxy-2,3,4,5-tetrahydrodipicolinate + NADH + H+ (R04198, EC 1.17.1.8). Catalysed by 4-hydroxy-tetrahydrodipicolinate reductase: dapB (N4R57_19760).
  (2S,4S)-4-Hydroxy-2,3,4,5-tetrahydrodipicolinate => 2,3,4,5-Tetrahydrodipicolinate. 2,3,4,5-Tetrahydrodipicolinate + NADP+ + H2O <=> (2S,4S)-4-Hydroxy-2,3,4,5-tetrahydrodipicolinate + NADPH + H+ (R04199, EC 1.17.1.8). Catalysed by 4-hydroxy-tetrahydrodipicolinate reductase: dapB.
  2,3,4,5-Tetrahydrodipicolinate => N-Succinyl-2-L-amino-6-oxoheptanedioate. Succinyl-CoA + 2,3,4,5-Tetrahydrodipicolinate + H2O <=> CoA + N-Succinyl-2-L-amino-6-oxoheptanedioate (R04365, EC 2.3.1.117). Catalysed by 2,3,4,5-tetrahydropyridine-2,6-dicarboxylate N-succinyltransferase: dapD (N4R57_01820).
